MapMan bin: External stimuli response > pathogen > pattern-triggered immunity (PTI) network > fungal elicitor response > chitin receptor protein kinase (CEBiP)
Species: Zea mays
Database: MapMan bin assignment (MapMan store resource 537)
Identifier: 26.9.1.2.2
Parent bin: External stimuli response > pathogen > pattern-triggered immunity (PTI) network > fungal elicitor response

Genes assigned to this bin (2):
- LOC100280377 (LysM domain-containing GPI-anchored protein 2)
- LOC100384051 (uncharacterized LOC100384051)
